Organism: Aspergillus phoenicis ATCC 13157. Proteins placed by automatic annotation (unreviewed entries).

Sub-pathway: NAD(+) from nicotinamide D-ribonucleotide
Step 1 of 1: nicotinamide-nucleotide adenylyltransferase (EC 2.7.7.1). Genes: M752DRAFT_273055 (A0A370PYR8)
  beta-nicotinamide D-ribonucleotide + ATP + H(+) = diphosphate + NAD(+) [RHEA:21360]

Sub-pathway: nicotinate D-ribonucleotide from nicotinate
Step 1 of 1: nicotinate phosphoribosyltransferase (EC 6.3.4.21). Genes: M752DRAFT_319323 (A0A370PK48)
  5-phospho-alpha-D-ribose 1-diphosphate + nicotinate + ATP + H2O = nicotinate beta-D-ribonucleotide + ADP + phosphate + diphosphate [RHEA:36163]

Sub-pathway: quinolinate from L-kynurenine
Step 1 of 3: kynurenine 3-monooxygenase (EC 1.14.13.9). Genes: BNA4 (M752DRAFT_250447, A0A370PN60), BNA4 (M752DRAFT_274371, A0A370PSF9)
  L-kynurenine + NADPH + O2 + H(+) = 3-hydroxy-L-kynurenine + NADP(+) + H2O [RHEA:20545]
Step 2 of 3: kynureninase (EC 3.7.1.3). Genes: BNA5 (M752DRAFT_141053, A0A370PQT2)
  L-kynurenine + H2O = anthranilate + L-alanine + H(+) [RHEA:16813]
  3-hydroxy-L-kynurenine + H2O = 3-hydroxyanthranilate + L-alanine + H(+) [RHEA:25143]
Step 2 of 3: kynureninase (EC 3.7.1.3). Genes: BNA5 (M752DRAFT_272663, A0A370PXG2)
  3-hydroxy-L-kynurenine + H2O = 3-hydroxyanthranilate + L-alanine + H(+) [RHEA:25143]
  L-kynurenine + H2O = anthranilate + L-alanine + H(+) [RHEA:16813]
Step 3 of 3: 3-hydroxyanthranilate 3,4-dioxygenase (EC 1.13.11.6). Genes: BNA1 (M752DRAFT_248247, A0A370PPZ6)
  3-hydroxyanthranilate + O2 = (2Z,4Z)-2-amino-3-carboxymuconate 6-semialdehyde [RHEA:17953]

Sub-pathway: nicotinate D-ribonucleotide from quinolinate
Step 1 of 1: nicotinate-nucleotide diphosphorylase (carboxylating) (EC 2.4.2.19). Genes: M752DRAFT_242043 (A0A370P635)
  nicotinate beta-D-ribonucleotide + CO2 + diphosphate = quinolinate + 5-phospho-alpha-D-ribose 1-diphosphate + 2 H(+) [RHEA:12733]

Sub-pathway: deamido-NAD(+) from nicotinate D-ribonucleotide
Step 1 of 1: nicotinate-nucleotide adenylyltransferase (EC 2.7.7.18); nicotinamide-nucleotide adenylyltransferase (EC 2.7.7.1). Genes: M752DRAFT_217567 (A0A370PFI3)
  nicotinate beta-D-ribonucleotide + ATP + H(+) = deamido-NAD(+) + diphosphate [RHEA:22860]
  beta-nicotinamide D-ribonucleotide + ATP + H(+) = diphosphate + NAD(+) [RHEA:21360]

Pathway: NAD(+) biosynthesis (cofactor biosynthesis) in Aspergillus phoenicis ATCC 13157.
